A KEGG organism pathway
Organism: Callorhinchus milii (elephant shark) (Eukaryotes > Animals > other Vertebrates > Cartilaginous fishes)
The steps and any description are KEGG's general ones. This genome's genes are matched to them by orthology.

Reaction sequence 1
Step 1: Pyruvate + Thiamin diphosphate => 2-(alpha-Hydroxyethyl)thiamine diphosphate. Pyruvate + Thiamin diphosphate <=> 2-(alpha-Hydroxyethyl)thiamine diphosphate + CO2 (R00014, EC 1.2.4.1). Catalysed by pyruvate dehydrogenase E1 component subunit alpha: pdha1 (103177504); pyruvate dehydrogenase E1 component subunit beta: pdhb (103190042).
Step 2: 2-(alpha-Hydroxyethyl)thiamine diphosphate + Enzyme N6-(lipoyl)lysine <=> [Dihydrolipoyllysine-residue acetyltransferase] S-acetyldihydrolipoyllysine + Thiamin diphosphate (R03270, EC 1.2.4.1). Catalysed by pyruvate dehydrogenase E1 component subunit alpha: pdha1; pyruvate dehydrogenase E1 component subunit beta: pdhb.
Step 3: [Dihydrolipoyllysine-residue acetyltransferase] S-acetyldihydrolipoyllysine <=> Acetyl-CoA + Enzyme N6-(dihydrolipoyl)lysine. Acetyl-CoA + Enzyme N6-(dihydrolipoyl)lysine <=> CoA + [Dihydrolipoyllysine-residue acetyltransferase] S-acetyldihydrolipoyllysine (R02569, EC 2.3.1.12). Catalysed by pyruvate dehydrogenase E2 component (dihydrolipoyllysine-residue acetyltransferase): dlat (103191583).
Alternative to steps 1-3: Pyruvate => Acetyl-CoA. Pyruvate + CoA + NAD+ <=> Acetyl-CoA + CO2 + NADH + H+ (R00209, EC 1.2.1.104). Catalysed by pyruvate dehydrogenase E1 component subunit alpha: pdha1; pyruvate dehydrogenase E1 component subunit beta: pdhb; dihydrolipoyl dehydrogenase: dldh (103189342); pyruvate dehydrogenase E2 component (dihydrolipoyllysine-residue acetyltransferase): dlat.
Step 4: Enzyme N6-(dihydrolipoyl)lysine <=> Enzyme N6-(lipoyl)lysine. Enzyme N6-(dihydrolipoyl)lysine + NAD+ <=> Enzyme N6-(lipoyl)lysine + NADH + H+ (R07618, EC 1.8.1.4). Catalysed by dihydrolipoyl dehydrogenase: dldh.

Reaction sequence 2 (genes listed for only part of it)
Step 1: alpha-D-Glucose => alpha-D-Glucose 6-phosphate. ATP + alpha-D-Glucose <=> ADP + alpha-D-Glucose 6-phosphate (R01786, EC 2.7.1.1, 2.7.1.2). Catalysed by hexokinase: 103185836, 103185837, 103190172, 103190173, 103190174, 103190177, 103190178, hk2 (103191025); glucokinase: gck (103187782). Alternatively: alpha-D-Glucose + ADP <=> alpha-D-Glucose 6-phosphate + AMP (R09085, EC 2.7.1.147). Catalysed by ADP-dependent glucokinase: adpgk (103188726), adpgk2 (103178909), 121848559.
Step 2: alpha-D-Glucose 6-phosphate <=> D-Fructose 6-phosphate (R13199, EC 5.3.1.9). Catalysed by glucose-6-phosphate isomerase: 103188064.
Step 3: D-Fructose 6-phosphate => D-Fructose 1,6-bisphosphate. ATP + D-Fructose 6-phosphate <=> ADP + D-Fructose 1,6-bisphosphate (R00756, EC 2.7.1.11). Catalysed by 6-phosphofructokinase 1: 103182881, 103190252, 103173554.
Step 4: D-Fructose 1,6-bisphosphate <=> Glycerone phosphate + D-Glyceraldehyde 3-phosphate (R01068, EC 4.1.2.13). Catalysed by fructose-bisphosphate aldolase, class I: aldocb (103180568).
Step 5: Glycerone phosphate <=> D-Glyceraldehyde 3-phosphate. Reaction R01015. No gene is listed for this step.
Step 6: D-Glyceraldehyde 3-phosphate <=> 3-Phospho-D-glyceroyl phosphate. Reaction R01061 or R01063. No gene is listed for this step.
Step 7: 3-Phospho-D-glyceroyl phosphate <=> 3-Phospho-D-glycerate. ATP + 3-Phospho-D-glycerate <=> ADP + 3-Phospho-D-glyceroyl phosphate (R01512, EC 2.7.2.3). Catalysed by phosphoglycerate kinase: pgk1 (103178972).
Step 8: 3-Phospho-D-glycerate <=> 2-Phospho-D-glycerate. 2-Phospho-D-glycerate <=> 3-Phospho-D-glycerate (R01518, EC 5.4.2.11). Catalysed by 2,3-bisphosphoglycerate-dependent phosphoglycerate mutase: 103187818; bisphosphoglycerate/phosphoglycerate mutase: bpgm (103185559).
Step 9: 2-Phospho-D-glycerate <=> Phosphoenolpyruvate. 2-Phospho-D-glycerate <=> Phosphoenolpyruvate + H2O (R00658, EC 4.2.1.11). Catalysed by enolase 1/2/3: eno1a (103184183); enolase 4: eno4 (103185203).
Step 10: Phosphoenolpyruvate => Pyruvate. ATP + Pyruvate <=> ADP + Phosphoenolpyruvate (R00200, EC 2.7.1.40). Catalysed by pyruvate kinase: pkma (103189068).

Reaction sequence 3 (genes listed for only part of it)
Step 1: Oxaloacetate => Phosphoenolpyruvate. GTP + Oxaloacetate <=> GDP + Phosphoenolpyruvate + CO2 (R00431, EC 4.1.1.32). Catalysed by phosphoenolpyruvate carboxykinase (GTP): 103171639, 103171656. Alternatively: ITP + Oxaloacetate <=> IDP + Phosphoenolpyruvate + CO2 (R00726, EC 4.1.1.32). Catalysed by phosphoenolpyruvate carboxykinase (GTP): 103171639, 103171656.
Step 2: Phosphoenolpyruvate <=> 2-Phospho-D-glycerate. Reaction R00658 (eno1a, eno4), as in step 9 of reaction sequence 2.
Step 3: 2-Phospho-D-glycerate <=> 3-Phospho-D-glycerate. Reaction R01518 (103187818, bpgm), as in step 8 of reaction sequence 2.
Step 4: 3-Phospho-D-glycerate <=> 3-Phospho-D-glyceroyl phosphate. Reaction R01512 (pgk1), as in step 7 of reaction sequence 2.
Step 5: 3-Phospho-D-glyceroyl phosphate <=> D-Glyceraldehyde 3-phosphate. Reaction R01061 or R01063. No gene is listed for this step.
Step 6: D-Glyceraldehyde 3-phosphate <=> Glycerone phosphate. Reaction R01015. No gene is listed for this step.
Step 7: Glycerone phosphate + D-Glyceraldehyde 3-phosphate <=> D-Fructose 1,6-bisphosphate. Reaction R01068 (aldocb), as in step 4 of reaction sequence 2.
Step 8: D-Fructose 1,6-bisphosphate => D-Fructose 6-phosphate. D-Fructose 1,6-bisphosphate + H2O <=> D-Fructose 6-phosphate + Orthophosphate (R00762, EC 3.1.3.11). Catalysed by fructose-1,6-bisphosphatase I: 103188178, 103188177.

Further reactions
alpha-D-Glucose <=> beta-D-Glucose (R01602, EC 5.1.3.3). Catalysed by aldose 1-epimerase: galm (103179215).
beta-D-Glucose => beta-D-Glucose 6-phosphate. ATP + beta-D-Glucose <=> ADP + beta-D-Glucose 6-phosphate (R01600, EC 2.7.1.1, 2.7.1.2). Catalysed by hexokinase: 103185836, 103185837, 103190172, 103190173, 103190174, 103190177, 103190178, hk2; glucokinase: gck.
beta-D-Glucose <=> beta-D-Glucose 6-phosphate. beta-D-Glucose + ADP <=> beta-D-Glucose 6-phosphate + AMP (R09086, EC 2.7.1.147). Catalysed by ADP-dependent glucokinase: adpgk, adpgk2, 121848559.
alpha-D-Glucose 6-phosphate => alpha-D-Glucose. alpha-D-Glucose 6-phosphate + H2O <=> alpha-D-Glucose + Orthophosphate (R01788, EC 3.1.3.9). Catalysed by glucose-6-phosphatase: 103176385, g6pc3 (103183778), g6pc1a.2 (103190974).
alpha-D-Glucose 6-phosphate <=> beta-D-Glucose 6-phosphate (R02739, EC 5.3.1.9). Catalysed by glucose-6-phosphate isomerase: 103188064.
alpha-D-Glucose 6-phosphate <=> beta-D-Fructose 6-phosphate (R02740, EC 5.3.1.9). Catalysed by glucose-6-phosphate isomerase: 103188064.
3-Phospho-D-glyceroyl phosphate <=> 2,3-Bisphospho-D-glycerate (R01662, EC 5.4.2.4). Catalysed by bisphosphoglycerate/phosphoglycerate mutase: bpgm.
2,3-Bisphospho-D-glycerate <=> 3-Phospho-D-glycerate. 2,3-Bisphospho-D-glycerate + Protein histidine <=> 3-Phospho-D-glycerate + Protein N(tau)-phospho-L-histidine (R01516, EC 5.4.2.11). Catalysed by bisphosphoglycerate/phosphoglycerate mutase: bpgm.
2,3-Bisphospho-D-glycerate => 2-Phospho-D-glycerate. 2,3-Bisphospho-D-glycerate + H2O <=> 2-Phospho-D-glycerate + Orthophosphate (R09532, EC 3.1.3.80). Catalysed by multiple inositol-polyphosphate phosphatase / 2,3-bisphosphoglycerate 3-phosphatase: minpp1b (103180855).
Acetate => Acetyl-CoA. ATP + Acetate + CoA <=> AMP + Diphosphate + Acetyl-CoA (R00235, EC 6.2.1.1). Catalysed by acetyl-CoA synthetase: 103172082, 103179202, acss2l (103181051), 103186798.
Acetaldehyde <=> Acetate. Acetaldehyde + NAD+ + H2O <=> Acetate + NADH + H+ (R00710, EC 1.2.1.3). Catalysed by aldehyde dehydrogenase (NAD+): aldh16a1 (103189441), 103186924, 103184053; aldehyde dehydrogenase family 9 member A1: aldh9a1a.1 (103180031); aldehyde dehydrogenase family 7 member A1: aldh7a1 (103182361).
(S)-Lactate <=> Pyruvate. (S)-Lactate + NAD+ <=> Pyruvate + NADH + H+ (R00703, EC 1.1.1.27). Catalysed by L-lactate dehydrogenase: 103175008, ldhb (103181069), 103174835.
Ethanol <=> Acetaldehyde. Ethanol + NADP+ <=> Acetaldehyde + NADPH + H+ (R00746, EC 1.1.1.2). Catalysed by alcohol dehydrogenase (NADP+): akr1a1a (103176872), akr1a1b (103182771).
Ethanol <=> Acetaldehyde. Ethanol + NAD+ <=> Acetaldehyde + NADH + H+ (R00754, EC 1.1.1.1). Catalysed by S-(hydroxymethyl)glutathione dehydrogenase / alcohol dehydrogenase: adh5 (103188743), 121851506.
D-Glucose 1-phosphate <=> alpha-D-Glucose 6-phosphate (R00959, EC 5.4.2.2). Catalysed by phosphoglucomutase: pgm1 (103188820); phosphoglucomutase / phosphopentomutase: pgm2 (103175848).

Compounds on the reference map, across all species
Pyruvate; Acetyl-CoA; D-Glucose; Acetate; Oxaloacetate; Thiamin diphosphate; Phosphoenolpyruvate; Acetaldehyde; D-Fructose 6-phosphate; D-Glucose 1-phosphate; Glycerone phosphate; D-Glyceraldehyde 3-phosphate; (S)-Lactate; 3-Phospho-D-glycerate; beta-D-Glucose; 3-Phospho-D-glyceroyl phosphate; alpha-D-Glucose; D-Fructose 1,6-bisphosphate; Ethanol; 2-Phospho-D-glycerate; alpha-D-Glucose 6-phosphate; 2,3-Bisphospho-D-glycerate; beta-D-Glucose 6-phosphate; Salicin; 2-(alpha-Hydroxyethyl)thiamine diphosphate; Arbutin; Arbutin 6-phosphate; Salicin 6-phosphate; Enzyme N6-(lipoyl)lysine; Enzyme N6-(dihydrolipoyl)lysine; [Dihydrolipoyllysine-residue acetyltransferase] S-acetyldihydrolipoyllysine

Name of this pathway: Glycolysis / Gluconeogenesis - Callorhinchus milii (elephant shark)
KEGG pathway cmk00010
Class: Metabolism > Carbohydrate metabolism

Glycolysis is the process of converting glucose into pyruvate and generating small amounts of ATP (energy) and NADH (reducing power). It is a central pathway that produces important precursor metabolites: six-carbon compounds of glucose-6P and fructose-6P and three-carbon compounds of glycerone-P, glyceraldehyde-3P, glycerate-3P, phosphoenolpyruvate, and pyruvate. Acetyl-CoA, another important precursor metabolite, is produced by oxidative decarboxylation of pyruvate. When the enzyme genes of this pathway are examined in completely sequenced genomes, the reaction steps of three-carbon compounds from glycerone-P to pyruvate form a conserved core module, which is found in almost all organisms and which sometimes contains operon structures in bacterial genomes. Gluconeogenesis is a synthesis pathway of glucose from noncarbohydrate precursors. It is essentially a reversal of glycolysis with minor variations of alternative paths.

Modules complete in this genome
Pyruvate oxidation, pyruvate => acetyl-CoA (M00307)

Related pathways
Citrate cycle (TCA cycle); Pentose phosphate pathway; Starch and sucrose metabolism; Pyruvate metabolism; Propanoate metabolism
